One subsystem of Gut microbiome atlas model msp_0590, a genome-scale metabolic model of unclassified Parabacteroides (metagenomic species pangenome msp_0590): 8 reactions.
The model file names no subsystems; reactions are grouped by the subsystem or pathway that their identifiers have in BiGG, VMH, KEGG or MetaCyc, so a group may be only a fragment of its pathway.

- H2O + 3-Deoxy-D-manno-octulosonate8-phosphate -> Phosphate + H+ + KDO in the cytosol. 3-Deoxy-D-manno-octulosonate-8-phosphate 8-phosphohydrolase (EC 3.1.3.45), no gene assigned.
- CTP + KDO -> PPi + CMP-KDO in the cytosol. CTP:3-deoxy-D-manno-octulosonate cytidylyltransferase (EC 2.7.7.38), no gene assigned.
- UDP-3-O-(beta-hydroxymyristoyl)-D-glucosamine + HMA -> H+ + UDP-2,3-bis(3-hydroxytetradecanoyl)glucosamine + ACP in the cytosol. UDP-3-O-(3-hydroxymyristoyl)glucosamine acyltransferase (EC 2.3.1.-), no gene assigned.
- H2O + UDP-2,3-bis(3-hydroxytetradecanoyl)glucosamine -> UMP + Lipid X in the cytosol. UDP-2,3-bis(3-hydroxytetradecanoyl)glucosamine diphosphatase (EC 3.6.1.-), no gene assigned.
- UDP-2,3-bis(3-hydroxytetradecanoyl)glucosamine + Lipid X <-> UDP + Lipid A disaccharide in the cytosol. UDP-2,3-bis(3-hydroxytetradecanoyl)-beta-D-glucosamine:2,3-bis-(3- (EC 2.4.1.182), no gene assigned.
- ATP + Lipid A disaccharide -> ADP + Lipid IV(A) in the cytosol. ATP:2,3,2',3'-tetrakis(3-hydroxytetradecanoyl)-D-glucosaminyl-beta- (EC 2.7.1.130), no gene assigned.
- UDP-N-acetylglucosamine + HMA -> UDP-3-O-(beta-hydroxymyristoyl)-N-acetylglucosamine + ACP in the cytosol. (R)-3-Hydroxytetradecanoly-[acyl-carrier-protein]:UDP-N-acetyl- (EC 2.3.1.129), no gene assigned.
- kdo2-lipid iva + Dodecanoyl-ACP -> Lauroyl-KDO2-lipid IV(A) + ACP in the cytosol. Endotoxin Synthesis (lauroyl transferase) (EC 2.3.1.-), no gene assigned.

Subsystem: Lipopolysaccharide biosynthesis